MapMan bin: Solute transport > channels > AMT family > ammonium transporter (AMT1)
Species: Arabidopsis thaliana
Database: MapMan bin assignment (MapMan store resource 532)
Identifier: 24.3.4.1
Parent bin: Solute transport > channels > AMT family

Genes assigned to this bin (5):
- AMT1;1 (ammonium transporter 1;1)
- AMT1;2 (ammonium transporter 1;2)
- AMT1;3 (ammonium transporter 1;3)
- AMT1;4 (ammonium transporter 1;4)
- AMT1;5 (ammonium transporter 1;5)
